Menaquinone biosynthesis in Gordonia polyisoprenivorans VH2

Class: Quinol/quinone metabolism. Proteins placed by automatic annotation (unreviewed entries).

Sub-pathway: menaquinol from 1,4-dihydroxy-2-naphthoate
Step 1 of 2: 1,4-dihydroxy-2-naphthoate polyprenyltransferase (EC 2.5.1.74). Genes: menA (GPOL_c10880, H6N1D9)
  an all-trans-polyprenyl diphosphate + 1,4-dihydroxy-2-naphthoate + H(+) = a 2-demethylmenaquinol + CO2 + diphosphate [RHEA:26478]
Step 2 of 2: demethylmenaquinone methyltransferase (EC 2.1.1.163). Genes: menG (GPOL_c11730, H6N2C2)
  a 2-demethylmenaquinol + S-adenosyl-L-methionine = a menaquinol + S-adenosyl-L-homocysteine + H(+) [RHEA:42640]

Not placed at a step:
Member: o-succinylbenzoate synthase (EC 4.2.1.113). Genes: menC (GPOL_c36640, H6N206)
  (1R,6R)-6-hydroxy-2-succinyl-cyclohexa-2,4-diene-1-carboxylate = 2-succinylbenzoate + H2O [RHEA:10196]
Member: 2-succinyl-5-enolpyruvyl-6-hydroxy-3-cyclohexene-1-carboxylic-acid synthase (EC 2.2.1.9). Genes: menD (GPOL_c11640, H6N2B3)
  isochorismate + 2-oxoglutarate + H(+) = 5-enolpyruvoyl-6-hydroxy-2-succinyl-cyclohex-3-ene-1-carboxylate + CO2 [RHEA:25593]
Member: 1,4-dihydroxy-2-naphthoyl-CoA synthase (EC 4.1.3.36). Genes: menB2 (GPOL_c39540, H6MR61), menB1 (GPOL_c11570, H6N2A6)
  2-succinylbenzoyl-CoA + H(+) = 1,4-dihydroxy-2-naphthoyl-CoA + H2O [RHEA:26562]
